AMP biosynthesis via salvage pathway in Halorientalis regularis

Class: Purine metabolism. Proteins placed by automatic annotation (unreviewed entries).

Sub-pathway: AMP from ADP
Step 1 of 1: adenylate kinase (EC 2.7.4.3). Genes: adk (SAMN05216218_103298, A0A1G7I7G2)
  AMP + ATP = 2 ADP [RHEA:12973]
